# Lysine degradation - Onychostoma macrolepis
KEGG pathway omc00310
Organism: Onychostoma macrolepis (Eukaryotes > Animals > Fishes > Cypriniformes)
Projected from a reference pathway through KEGG orthologs, so not all of it need apply to this organism.
Class: Metabolism > Amino acid metabolism

## Lysine degradation, lysine => saccharopine => acetoacetyl-CoA (module M00032, complete in this genome)
Step 1: L-Lysine => N6-(L-1,3-Dicarboxypropyl)-L-lysine. N6-(L-1,3-Dicarboxypropyl)-L-lysine + NADP+ + H2O <=> L-Lysine + 2-Oxoglutarate + NADPH + H+ (R00716, EC 1.5.1.8). Catalysed by alpha-aminoadipic semialdehyde synthase: aass (131534050).
Step 2: N6-(L-1,3-Dicarboxypropyl)-L-lysine <=> L-2-Aminoadipate 6-semialdehyde. N6-(L-1,3-Dicarboxypropyl)-L-lysine + NAD+ + H2O <=> L-Glutamate + L-2-Aminoadipate 6-semialdehyde + NADH + H+ (R02313, EC 1.5.1.9). Catalysed by alpha-aminoadipic semialdehyde synthase: aass.
Step 3: L-2-Aminoadipate 6-semialdehyde => L-2-Aminoadipate. L-2-Aminoadipate 6-semialdehyde + NAD+ + H2O <=> L-2-Aminoadipate + NADH + H+ (R03102, EC 1.2.1.31). Catalysed by aldehyde dehydrogenase family 7 member A1: aldh7a1 (131547733). Alternatively: L-2-Aminoadipate 6-semialdehyde + NADP+ + H2O <=> L-2-Aminoadipate + NADPH + H+ (R03103, EC 1.2.1.31). Catalysed by aldehyde dehydrogenase family 7 member A1: aldh7a1.
Step 4: L-2-Aminoadipate <=> 2-Oxoadipate. L-2-Aminoadipate + 2-Oxoglutarate <=> 2-Oxoadipate + L-Glutamate (R01939, EC 2.6.1.39). Catalysed by kynurenine/2-aminoadipate aminotransferase: aadat (131544814).
Step 5: 2-Oxoadipate + Enzyme N6-(lipoyl)lysine => [Dihydrolipoyllysine-residue succinyltransferase] S-glutaryldihydrolipoyllysine. 2-Oxoadipate + Enzyme N6-(lipoyl)lysine <=> [Dihydrolipoyllysine-residue succinyltransferase] S-glutaryldihydrolipoyllysine + CO2 (R01940, EC 1.2.4.-). Catalysed by 2-oxoadipate dehydrogenase E1 component: dhtkd1 (131534060). Alternatively: 2-Oxoadipate + Thiamin diphosphate <=> 4-Carboxy-1-hydroxybutyryl-ThPP + CO2 (R13166, EC 1.2.4.-). Catalysed by 2-oxoadipate dehydrogenase E1 component: dhtkd1. Then: 4-Carboxy-1-hydroxybutyryl-ThPP + Enzyme N6-(lipoyl)lysine <=> [Dihydrolipoyllysine-residue succinyltransferase] S-glutaryldihydrolipoyllysine + Thiamin diphosphate (R13167, EC 1.2.4.-). Catalysed by 2-oxoadipate dehydrogenase E1 component: dhtkd1.
Step 6: [Dihydrolipoyllysine-residue succinyltransferase] S-glutaryldihydrolipoyllysine => Glutaryl-CoA. Glutaryl-CoA + Enzyme N6-(dihydrolipoyl)lysine <=> CoA + [Dihydrolipoyllysine-residue succinyltransferase] S-glutaryldihydrolipoyllysine (R02571, EC 2.3.1.61). Catalysed by 2-oxoglutarate dehydrogenase E2 component (dihydrolipoamide succinyltransferase): dlst (131522908).
Alternative to steps 5-6: 2-Oxoadipate => Glutaryl-CoA. 2-Oxoadipate + CoA + NAD+ <=> Glutaryl-CoA + CO2 + NADH + H+ (R01933, EC 1.2.1.-). Catalysed by dihydrolipoyl dehydrogenase: dldh (131534905); 2-oxoglutarate dehydrogenase E2 component (dihydrolipoamide succinyltransferase): dlst; 2-oxoadipate dehydrogenase E1 component: dhtkd1.
Step 7: New starting compound: Enzyme N6-(dihydrolipoyl)lysine => Enzyme N6-(lipoyl)lysine. Enzyme N6-(dihydrolipoyl)lysine + NAD+ <=> Enzyme N6-(lipoyl)lysine + NADH + H+ (R07618, EC 1.8.1.4). Catalysed by dihydrolipoyl dehydrogenase: dldh.
Step 8: From the product of step 6: Glutaryl-CoA => Crotonoyl-CoA. Glutaryl-CoA + Electron-transferring flavoprotein <=> Crotonoyl-CoA + Reduced electron-transferring flavoprotein + CO2 (R02488, EC 1.3.8.6). Catalysed by glutaryl-CoA dehydrogenase: gcdha (131543102), gcdhb (131536021).
Step 9: Crotonoyl-CoA => (S)-3-Hydroxybutanoyl-CoA. (S)-3-Hydroxybutanoyl-CoA <=> Crotonoyl-CoA + H2O (R03026, EC 4.2.1.17). Catalysed by enoyl-CoA hydratase: echs1 (131552320); enoyl-CoA hydratase / 3-hydroxyacyl-CoA dehydrogenase / 3,2-trans-enoyl-CoA isomerase: ehhadh (131546932); enoyl-CoA hydratase / long-chain 3-hydroxyacyl-CoA dehydrogenase: hadhab (131523450), hadhaa (131526914).
Step 10: (S)-3-Hydroxybutanoyl-CoA <=> Acetoacetyl-CoA. (S)-3-Hydroxybutanoyl-CoA + NAD+ <=> Acetoacetyl-CoA + NADH + H+ (R01975, EC 1.1.1.35). Catalysed by 3-hydroxyacyl-CoA dehydrogenase: hadh (131548998); enoyl-CoA hydratase / 3-hydroxyacyl-CoA dehydrogenase / 3,2-trans-enoyl-CoA isomerase: ehhadh.

## Further reactions
Acetoacetyl-CoA => Acetyl-CoA. 2 Acetyl-CoA <=> CoA + Acetoacetyl-CoA (R00238, EC 2.3.1.9). Catalysed by acetyl-CoA C-acetyltransferase: acat1 (131548441), acat2 (131527123).
L-Pipecolate => (S)-2,3,4,5-Tetrahydropyridine-2-carboxylate. L-Pipecolate + Oxygen <=> (S)-2,3,4,5-Tetrahydropyridine-2-carboxylate + Hydrogen peroxide (R02204, EC 1.5.3.7). Catalysed by sarcosine oxidase / L-pipecolate oxidase: pipox (131554001).
Protein lysine => Procollagen 5-hydroxy-L-lysine. Protein lysine + 2-Oxoglutarate + Oxygen <=> Procollagen 5-hydroxy-L-lysine + Succinate + CO2 (R03376, EC 1.14.11.4). Catalysed by procollagen-lysine,2-oxoglutarate 5-dioxygenase 1: plod1a (131545940); procollagen-lysine,2-oxoglutarate 5-dioxygenase 2: plod2 (131533048); lysyl hydroxylase/galactosyltransferase/glucosyltransferase: plod3 (131531651).
Procollagen 5-hydroxy-L-lysine => 5-(D-Galactosyloxy)-L-lysine-procollagen. UDP-alpha-D-galactose + Procollagen 5-hydroxy-L-lysine <=> UDP + 5-(D-Galactosyloxy)-L-lysine-procollagen (R03380, EC 2.4.1.50). Catalysed by collagen beta-1,O-galactosyltransferase: colgalt1b (131547606), cercam (131548779), colgalt2a (131526357), colgalt2b (131545838); lysyl hydroxylase/galactosyltransferase/glucosyltransferase: plod3.
L-Hydroxylysine => 5-Phosphooxy-L-lysine. GTP + L-Hydroxylysine <=> GDP + 5-Phosphooxy-L-lysine (R03378, EC 2.7.1.81). Catalysed by hydroxylysine kinase: hykk.2 (131529650).
5-Phosphooxy-L-lysine => L-2-Aminoadipate 6-semialdehyde. 5-Phosphooxy-L-lysine + H2O <=> L-2-Aminoadipate 6-semialdehyde + Ammonia + Orthophosphate (R10270, EC 4.2.3.134). Catalysed by 5-phosphonooxy-L-lysine phospho-lyase: phykpl (131520462).
Protein lysine => Protein N6-methyl-L-lysine. Protein lysine + S-Adenosyl-L-methionine <=> Protein N6-methyl-L-lysine + S-Adenosyl-L-homocysteine (R03875, EC 2.1.1.354, 2.1.1.355, 2.1.1.356, 2.1.1.357, 2.1.1.359, 2.1.1.360, 2.1.1.361, 2.1.1.364, 2.1.1.367, 2.1.1.370, 2.1.1.371, 2.1.1.60). Catalysed by [histone H3]-lysine9 N-methyltransferase (ecotropic virus integration site 1 protein): mecom (131554413); [histone H3]-lysine4 N-trimethyltransferase ASH1L: ash1l (131525287); [histone H3]-lysine4 N-trimethyltransferase MLL1: kmt2a (131554129); [histone H3]-lysine4 N-trimethyltransferase MLL2: kmt2d (131531604); [histone H3]-lysine4 N-trimethyltransferase MLL3: kmt2ca (131533335), kmt2cb (131530621); [histone H3]-lysine4 N-trimethyltransferase MLL5: kmt2e (131538635); [histone H3]-lysine9 N-trimethyltransferase SUV39H: suv39h1b (131545270), suv39h1a (131546077); [histone H3]-lysine9 N-trimethyltransferase EHMT: ehmt1a (131540924), ehmt2 (131526023), ehmt1b (131529439); [histone H3]-lysine4 N-trimethyltransferase SETD1: setd1ba (131548075), setd1bb (131545246), setd1a (131538114); [histone H3]-lysine36 N-trimethyltransferase: setd2 (131521470); [histone H3]-lysine36 N-dimethyltransferase NSD2: nsd2 (131551815); [histone H3]-lysine4 N-dimethyltransferase / [histone H3]-lysine27 N-dimethyltransferase: nsd3 (131547750); [histone H3]-lysine4/36 N-trimethyltransferase SMYD: smyd2a (131523013), smyd3 (131523117), smyd1a (131540578), smyd2b (131527637), smyd1b (131546320); [histone H3]-lysine79 N-trimethyltransferase: dot1l (131530447); [histone H4]-lysine20 N-methyltransferase SETD8: kmt5ab (131540749), kmt5aa (131547944); [histone H3]-lysine27 N-trimethyltransferase EZH2: ezh2 (131532968); [histone H3]-lysine4 N-methyltransferase: setd7 (131552944); [histone H3]-lysine9 N-trimethyltransferase PRDM2: prdm2b (131549409), prdm2a (131545385); [histone H3]-lysine36 N-dimethyltransferase SETMAR: setmar (131549442); [histone H3]-lysine4 N-trimethyltransferase MLL4: kmt2ba (131525286), kmt2bb (131520426); [histone H3]-lysine36 N-dimethyltransferase NSD1: nsd1b (131528903), nsd1a (131553388); [histone H3]-lysine27 N-trimethyltransferase EZH1: ezh1 (131536328); [histone H3]-lysine9 N-trimethyltransferase SETDB2: setdb2 (131539023); calmodulin-lysine N-methyltransferase: camkmt (131552006); [histone H4]-lysine20 N-methyltransferase PRDM6: prdm6 (131545628); [histone H3]-lysine4 N-trimethyltransferase PRDM7/9: prdm9 (131550821); [histone H3]-lysine9 N-methyltransferase: prdm16 (131546046).
Protein N6-methyl-L-lysine => Protein N6,N6-dimethyl-L-lysine. S-Adenosyl-L-methionine + Protein N6-methyl-L-lysine <=> S-Adenosyl-L-homocysteine + Protein N6,N6-dimethyl-L-lysine (R04866, EC 2.1.1.354, 2.1.1.355, 2.1.1.356, 2.1.1.357, 2.1.1.359, 2.1.1.360, 2.1.1.362, 2.1.1.370, 2.1.1.371, 2.1.1.60). Catalysed by [histone H3]-lysine4 N-trimethyltransferase ASH1L: ash1l; [histone H3]-lysine4 N-trimethyltransferase MLL1: kmt2a; [histone H3]-lysine4 N-trimethyltransferase MLL2: kmt2d; [histone H3]-lysine4 N-trimethyltransferase MLL3: kmt2ca, kmt2cb; [histone H3]-lysine4 N-trimethyltransferase MLL5: kmt2e; [histone H3]-lysine9 N-trimethyltransferase SUV39H: suv39h1b, suv39h1a; [histone H3]-lysine9 N-trimethyltransferase EHMT: ehmt1a, ehmt2, ehmt1b; [histone H3]-lysine4 N-trimethyltransferase SETD1: setd1ba, setd1bb, setd1a; [histone H3]-lysine36 N-trimethyltransferase: setd2; [histone H3]-lysine36 N-dimethyltransferase NSD2: nsd2; [histone H3]-lysine4 N-dimethyltransferase / [histone H3]-lysine27 N-dimethyltransferase: nsd3; [histone H3]-lysine4/36 N-trimethyltransferase SMYD: smyd2a, smyd3, smyd1a, smyd2b, smyd1b; [histone H3]-lysine79 N-trimethyltransferase: dot1l; [histone H4]-N-methyl-L-lysine20 N-methyltransferase: kmt5b (131524231); [histone H3]-lysine27 N-trimethyltransferase EZH2: ezh2; [histone H3]-lysine9 N-trimethyltransferase PRDM2: prdm2b, prdm2a; [histone H3]-lysine36 N-dimethyltransferase SETMAR: setmar; [histone H3]-lysine4 N-trimethyltransferase MLL4: kmt2ba, kmt2bb; [histone H3]-lysine36 N-dimethyltransferase NSD1: nsd1b, nsd1a; [histone H3]-lysine27 N-trimethyltransferase EZH1: ezh1; [histone H3]-lysine9 N-trimethyltransferase SETDB2: setdb2; calmodulin-lysine N-methyltransferase: camkmt; [histone H3]-lysine4 N-trimethyltransferase PRDM7/9: prdm9.
Protein N6,N6-dimethyl-L-lysine => Protein N6,N6,N6-trimethyl-L-lysine. S-Adenosyl-L-methionine + Protein N6,N6-dimethyl-L-lysine <=> S-Adenosyl-L-homocysteine + Protein N6,N6,N6-trimethyl-L-lysine (R04867, EC 2.1.1.354, 2.1.1.355, 2.1.1.356, 2.1.1.359, 2.1.1.360, 2.1.1.366, 2.1.1.60). Catalysed by [histone H3]-lysine4 N-trimethyltransferase ASH1L: ash1l; [histone H3]-lysine4 N-trimethyltransferase MLL1: kmt2a; [histone H3]-lysine4 N-trimethyltransferase MLL2: kmt2d; [histone H3]-lysine4 N-trimethyltransferase MLL3: kmt2ca, kmt2cb; [histone H3]-lysine4 N-trimethyltransferase MLL5: kmt2e; [histone H3]-lysine9 N-trimethyltransferase SUV39H: suv39h1b, suv39h1a; [histone H3]-lysine9 N-trimethyltransferase EHMT: ehmt1a, ehmt2, ehmt1b; [histone H3]-N6,N6-dimethyl-lysine9 N-methyltransferase: setdb1a (131525288), setdb1b (131522361); [histone H3]-lysine4 N-trimethyltransferase SETD1: setd1ba, setd1bb, setd1a; [histone H3]-lysine36 N-trimethyltransferase: setd2; [histone H3]-lysine36 N-dimethyltransferase NSD2: nsd2; [histone H3]-lysine4 N-dimethyltransferase / [histone H3]-lysine27 N-dimethyltransferase: nsd3; [histone H3]-lysine4/36 N-trimethyltransferase SMYD: smyd2a, smyd3, smyd1a, smyd2b, smyd1b; [histone H3]-lysine79 N-trimethyltransferase: dot1l; [histone H3]-lysine27 N-trimethyltransferase EZH2: ezh2; [histone H3]-lysine9 N-trimethyltransferase PRDM2: prdm2b, prdm2a; [histone H3]-lysine4 N-trimethyltransferase MLL4: kmt2ba, kmt2bb; [histone H3]-lysine36 N-dimethyltransferase NSD1: nsd1b, nsd1a; [histone H3]-lysine27 N-trimethyltransferase EZH1: ezh1; [histone H3]-lysine9 N-trimethyltransferase SETDB2: setdb2; calmodulin-lysine N-methyltransferase: camkmt; [histone H3]-lysine4 N-trimethyltransferase PRDM7/9: prdm9.
N6,N6,N6-Trimethyl-L-lysine => (3S)-3-Hydroxy-N6,N6,N6-trimethyl-L-lysine. N6,N6,N6-Trimethyl-L-lysine + 2-Oxoglutarate + Oxygen <=> (3S)-3-Hydroxy-N6,N6,N6-trimethyl-L-lysine + Succinate + CO2 (R03451, EC 1.14.11.8). Catalysed by trimethyllysine dioxygenase: tmlhe (131529134).
4-Trimethylammoniobutanal => 4-Trimethylammoniobutanoate. 4-Trimethylammoniobutanal + NAD+ + H2O <=> 4-Trimethylammoniobutanoate + NADH + H+ (R03283, EC 1.2.1.3, 1.2.1.47). Catalysed by aldehyde dehydrogenase (NAD+): 131541617, aldh3a2a (131520501), aldh3a1 (131520502), aldh16a1 (131537282), aldh3a2b (131528443); aldehyde dehydrogenase family 9 member A1: aldh9a1b (131526279), aldh9a1a.1 (131545954); aldehyde dehydrogenase family 7 member A1: aldh7a1.
4-Trimethylammoniobutanoate => Carnitine. 4-Trimethylammoniobutanoate + 2-Oxoglutarate + Oxygen <=> Carnitine + Succinate + CO2 (R02397, EC 1.14.11.1). Catalysed by gamma-butyrobetaine dioxygenase: bbox1 (131544492).

## Compounds on the reference map, across all species
Acetyl-CoA; 2-Oxoglutarate; Glycine; Succinate; L-Lysine; Thiamin diphosphate; Butanoyl-CoA; Acetoacetate; 2-Oxoadipate; Acetoacetyl-CoA; L-Pipecolate; 5-Aminopentanoate; N6-(L-1,3-Dicarboxypropyl)-L-lysine; (S)-2,3,4,5-Tetrahydropyridine-2-carboxylate; Carnitine; Glutarate; Glutaryl-CoA; D-Lysine; Crotonoyl-CoA; L-2-Aminoadipate; 5-Aminopentanamide; (R)-2-Hydroxyglutarate; (3S)-3,6-Diaminohexanoate; (S)-3-Hydroxybutanoyl-CoA; 4-Trimethylammoniobutanal; 4-Trimethylammoniobutanoate; (3S,5S)-3,5-Diaminohexanoate; Procollagen 5-hydroxy-L-lysine; (3S)-3-Hydroxy-N6,N6,N6-trimethyl-L-lysine; Cadaverine; Protein lysine; N6-Acetyl-L-lysine; 5-Acetamidopentanoate; (S)-2-Hydroxyglutarate; 6-Amino-2-oxohexanoate; 5-Oxopentanoate; 5-Phosphooxy-L-lysine; (S)-5-Amino-3-oxohexanoic acid; N6,N6,N6-Trimethyl-L-lysine; D-Lysopine; L-2-Aminoadipate 6-semialdehyde; Delta1-Piperideine-2-carboxylate; 5-(D-Galactosyloxy)-L-lysine-procollagen; (2R,5S)-2,5-Diaminohexanoate; L-3-Aminobutyryl-CoA; Protein N6-methyl-L-lysine; Protein N6,N6-dimethyl-L-lysine; Protein N6,N6,N6-trimethyl-L-lysine; 6-Acetamido-2-oxohexanoate; 2-Amino-5-oxohexanoate; [Dihydrolipoyllysine-residue succinyltransferase] S-glutaryldihydrolipoyllysine; 5-Aminopentanal; Enzyme N6-(lipoyl)lysine; Enzyme N6-(dihydrolipoyl)lysine; L-Hydroxylysine; 4-Carboxy-1-hydroxybutyryl-ThPP

## Modules complete in this genome
Lysine degradation, lysine => saccharopine => acetoacetyl-CoA (M00032)

## Related pathways
Citrate cycle (TCA cycle); Biotin metabolism
